Aminoacyl-tRNA biosynthesis - Enterobacter chengduensis
KEGG pathway echg00970
Organism: Enterobacter chengduensis (Prokaryotes > Bacteria > Enterobacteria > Enterobacter)
Genes are placed on KEGG's reference pathway by orthology. The organism may not use every step.
Class: Genetic Information Processing > Translation

Reactions:
L-Tyrosine => L-Tyrosyl-tRNA(Tyr). ATP + L-Tyrosine + tRNA(Tyr) <=> AMP + Diphosphate + L-Tyrosyl-tRNA(Tyr) (R02918, EC 6.1.1.1). Catalysed by tyrosyl-tRNA synthetase: tyrS (FY206_11045).
L-Alanine => L-Alanyl-tRNA. ATP + L-Alanine + tRNA(Ala) <=> AMP + Diphosphate + L-Alanyl-tRNA (R03038, EC 6.1.1.7). Catalysed by alanyl-tRNA synthetase: alaS (FY206_19135).
L-Arginine => L-Arginyl-tRNA(Arg). ATP + L-Arginine + tRNA(Arg) <=> AMP + Diphosphate + L-Arginyl-tRNA(Arg) (R03646, EC 6.1.1.19). Catalysed by arginyl-tRNA synthetase: argS (FY206_14785).
L-Asparagine => L-Asparaginyl-tRNA(Asn). ATP + L-Asparagine + tRNA(Asn) <=> AMP + Diphosphate + L-Asparaginyl-tRNA(Asn) (R03648, EC 6.1.1.22). Catalysed by asparaginyl-tRNA synthetase: asnS (FY206_08905).
L-Cysteine => L-Cysteinyl-tRNA(Cys). ATP + L-Cysteine + tRNA(Cys) <=> AMP + Diphosphate + L-Cysteinyl-tRNA(Cys) (R03650, EC 6.1.1.16). Catalysed by cysteinyl-tRNA synthetase: cysS (FY206_06660).
L-Glutamine => Glutaminyl-tRNA. ATP + L-Glutamine + tRNA(Gln) <=> AMP + Diphosphate + Glutaminyl-tRNA (R03652, EC 6.1.1.18). Catalysed by glutaminyl-tRNA synthetase: glnS (FY206_07530).
Glycine => Glycyl-tRNA(Gly). ATP + Glycine + tRNA(Gly) <=> AMP + Diphosphate + Glycyl-tRNA(Gly) (R03654, EC 6.1.1.14). Catalysed by glycyl-tRNA synthetase alpha chain: glyQ (FY206_00960); glycyl-tRNA synthetase beta chain: glyS (FY206_00965).
L-Histidine => L-Histidyl-tRNA(His). ATP + L-Histidine + tRNA(His) <=> AMP + Diphosphate + L-Histidyl-tRNA(His) (R03655, EC 6.1.1.21). Catalysed by histidyl-tRNA synthetase: hisS (FY206_18210).
L-Isoleucine => L-Isoleucyl-tRNA(Ile). ATP + L-Isoleucine + tRNA(Ile) <=> AMP + Diphosphate + L-Isoleucyl-tRNA(Ile) (R03656, EC 6.1.1.5). Catalysed by isoleucyl-tRNA synthetase: ileS (FY206_04020).
L-Leucine => L-Leucyl-tRNA. ATP + L-Leucine + tRNA(Leu) <=> AMP + Diphosphate + L-Leucyl-tRNA (R03657, EC 6.1.1.4). Catalysed by leucyl-tRNA synthetase: leuS (FY206_07390).
L-Lysine => L-Lysyl-tRNA. ATP + L-Lysine + tRNA(Lys) <=> AMP + Diphosphate + L-Lysyl-tRNA (R03658, EC 6.1.1.6). Catalysed by lysyl-tRNA synthetase, class II: lysS (FY206_20230).
L-Methionine => L-Methionyl-tRNA. ATP + L-Methionine + tRNA(Met) <=> AMP + Diphosphate + L-Methionyl-tRNA (R03659, EC 6.1.1.10). Catalysed by methionyl-tRNA synthetase: metG (FY206_16535).
L-Methionyl-tRNA + 10-Formyltetrahydrofolate <=> Tetrahydrofolate + N-Formylmethionyl-tRNA (R03940, EC 2.1.2.9). Catalysed by methionyl-tRNA formyltransferase: FY206_22320.
L-Phenylalanine => L-Phenylalanyl-tRNA(Phe). ATP + L-Phenylalanine + tRNA(Phe) <=> AMP + Diphosphate + L-Phenylalanyl-tRNA(Phe) (R03660, EC 6.1.1.20). Catalysed by phenylalanyl-tRNA synthetase alpha chain: pheS (FY206_10575); phenylalanyl-tRNA synthetase beta chain: pheT (FY206_10580).
L-Proline => L-Prolyl-tRNA(Pro). ATP + L-Proline + tRNA(Pro) <=> AMP + Diphosphate + L-Prolyl-tRNA(Pro) (R03661, EC 6.1.1.15). Catalysed by prolyl-tRNA synthetase: proS (FY206_04865).
L-Serine => L-Seryl-tRNA(Ser). ATP + L-Serine + tRNA(Ser) <=> AMP + Diphosphate + L-Seryl-tRNA(Ser) (R03662, EC 6.1.1.11). Catalysed by seryl-tRNA synthetase: serS (FY206_08740).
L-Threonine => L-Threonyl-tRNA(Thr). ATP + L-Threonine + tRNA(Thr) <=> AMP + Diphosphate + L-Threonyl-tRNA(Thr) (R03663, EC 6.1.1.3). Catalysed by threonyl-tRNA synthetase: thrS (FY206_10550).
L-Tryptophan => L-Tryptophanyl-tRNA(Trp). ATP + L-Tryptophan + tRNA(Trp) <=> AMP + Diphosphate + L-Tryptophanyl-tRNA(Trp) (R03664, EC 6.1.1.2). Catalysed by tryptophanyl-tRNA synthetase: trpS (FY206_03295), trpS (FY206_22705).
L-Valine => L-Valyl-tRNA(Val). ATP + L-Valine + tRNA(Val) <=> AMP + Diphosphate + L-Valyl-tRNA(Val) (R03665, EC 6.1.1.9). Catalysed by valyl-tRNA synthetase: FY206_21945.
L-Aspartate => L-Aspartyl-tRNA(Asp). tRNA(Asp) + L-Aspartate + ATP <=> L-Aspartyl-tRNA(Asp) + Diphosphate + AMP (R05577, EC 6.1.1.12). Catalysed by aspartyl-tRNA synthetase: aspS (FY206_14745).
L-Glutamate => L-Glutamyl-tRNA(Glu). tRNA(Glu) + L-Glutamate + ATP <=> L-Glutamyl-tRNA(Glu) + Diphosphate + AMP (R05578, EC 6.1.1.17). Catalysed by glutamyl-tRNA synthetase: gltX (FY206_17720).
L-Serine => L-Seryl-tRNA(Sec). ATP + L-Serine + tRNA(Sec) <=> AMP + Diphosphate + L-Seryl-tRNA(Sec) (R08218, EC 6.1.1.11). Catalysed by seryl-tRNA synthetase: serS.
L-Seryl-tRNA(Sec) => L-Selenocysteinyl-tRNA(Sec). L-Seryl-tRNA(Sec) + Selenophosphoric acid <=> L-Selenocysteinyl-tRNA(Sec) + Orthophosphate (R08219, EC 2.9.1.1). Catalysed by L-seryl-tRNA(Ser) seleniumtransferase: FY206_00795, FY206_02970.

Other genes on the map:
FY206_04910: tRNA-Ala [K14218]
FY206_17700: tRNA-Ala [K14218]
FY206_17705: tRNA-Ala [K14218]
FY206_23370: tRNA-Ala [K14218]
FY206_23790: tRNA-Ala [K14218]
FY206_06735: tRNA-Arg [K14219]
FY206_17445: tRNA-Arg [K14219]
FY206_19110: tRNA-Arg [K14219]
FY206_19115: tRNA-Arg [K14219]
FY206_19120: tRNA-Arg [K14219]
FY206_23625: tRNA-Arg [K14219]
FY206_15855: tRNA-Asn [K14220]
FY206_15950: tRNA-Asn [K14220]
FY206_16005: tRNA-Asn [K14220]
FY206_16015: tRNA-Asn [K14220]
FY206_04925: tRNA-Asp [K14221]
FY206_04980: tRNA-Asp [K14221]
FY206_23775: tRNA-Asp [K14221]
FY206_15495: tRNA-Cys [K14222]
FY206_07465: tRNA-Gln [K14223]
FY206_07470: tRNA-Gln [K14223]
FY206_07480: tRNA-Gln [K14223]
FY206_07485: tRNA-Gln [K14223]
FY206_01925: tRNA-Glu [K14224]
FY206_18555: tRNA-Glu [K14224]
FY206_22270: tRNA-Glu [K14224]
FY206_24400: tRNA-Glu [K14224]
FY206_01100: tRNA-Gly [K14225]
FY206_02555: tRNA-Gly [K14225]
FY206_02560: tRNA-Gly [K14225]
FY206_02565: tRNA-Gly [K14225]
FY206_15500: tRNA-Gly [K14225]
FY206_20215: tRNA-Gly [K14225]
FY206_23620: tRNA-His [K14226]
FY206_04905: tRNA-Ile [K14227]
FY206_23375: tRNA-Ile [K14227]
FY206_23795: tRNA-Ile [K14227]
FY206_03105: tRNA-Leu [K14228]
FY206_03710: tRNA-Leu [K14228]
FY206_03715: tRNA-Leu [K14228]
FY206_03720: tRNA-Leu [K14228]
FY206_07490: tRNA-Leu [K14228]
FY206_15490: tRNA-Leu [K14228]
FY206_21735: tRNA-Leu [K14228]
FY206_23615: tRNA-Leu [K14228]
FY206_07755: tRNA-Lys [K14229]
FY206_07765: tRNA-Lys [K14229]
FY206_07770: tRNA-Lys [K14229]
FY206_07775: tRNA-Lys [K14229]
FY206_17740: tRNA-Lys [K14229]
FY206_07475: tRNA-Met [K14230]
FY206_07495: tRNA-Met [K14230]
FY206_19755: tRNA-Met [K14230]
FY206_19760: tRNA-Met [K14230]
FY206_21155: tRNA-Ile [K14230]
FY206_21230: tRNA-OTHER [K14230]
FY206_21725: tRNA-Met [K14230]
FY206_02395: tRNA-Phe [K14231]
FY206_20645: tRNA-Phe [K14231]
FY206_01055: tRNA-Pro [K14232]
FY206_16860: tRNA-Pro [K14232]
FY206_23610: tRNA-Pro [K14232]
FY206_09120: tRNA-Ser [K14233]
FY206_09150: tRNA-Ser [K14233]
FY206_09520: tRNA-Ser [K14233]
FY206_09545: tRNA-Ser [K14233]
FY206_19125: tRNA-Ser [K14233]
FY206_01090: tRNA-Thr [K14234]
FY206_01105: tRNA-Thr [K14234]
FY206_05120: tRNA-Thr [K14234]
FY206_22255: tRNA-Thr [K14234]
FY206_23770: tRNA-Trp [K14235]
FY206_01095: tRNA-Tyr [K14236]
FY206_13950: tRNA-Tyr [K14236]
FY206_13955: tRNA-Tyr [K14236]
FY206_07760: tRNA-Val [K14237]
FY206_10895: tRNA-Val [K14237]
FY206_10900: tRNA-Val [K14237]
FY206_17725: tRNA-Val [K14237]
FY206_17730: tRNA-Val [K14237]
FY206_17735: tRNA-Val [K14237]
FY206_00435: tRNA-Sec [K14238]
